Organism: Brucella melitensis bv. 1 16M, genome GCF_000007125.1 (Alphaproteobacteria); 1 of 4 orthologous groups of one pathway present.

- TamB, Autotransporter translocation and assembly protein TamB (COG2911): BME_RS09390 (WP_005970293.1, 1579 aa)
Not found in this genome: FhaC (COG2831), Hia (COG5295), EstA (COG5571)

Pathway or system: Type V secretion system.
